Glycolate biosynthesis in Psychrobacter luti

Class: Organic acid metabolism. Proteins placed by automatic annotation (unreviewed entries).

Sub-pathway: glycolate from 2-phosphoglycolate
Step 1 of 1: phosphoglycolate phosphatase (EC 3.1.3.18). Genes: FHS24_000928 (A0A839TAJ5)
  2-phosphoglycolate + H2O = glycolate + phosphate [RHEA:14369]
